Acetyl-CoA biosynthesis in Armillaria ostoyae

Class: Metabolic intermediate biosynthesis. Proteins placed by automatic annotation (unreviewed entries).

Sub-pathway: acetyl-CoA from acetate
Step 1 of 2: acetate kinase (EC 2.7.2.1). Genes: ARMOST_07348 (A0A284R5K4)
  acetate + ATP = acetyl phosphate + ADP [RHEA:11352]
